GMP biosynthesis in Latimeria chalumnae

Class: Purine metabolism. Proteins placed by automatic annotation (unreviewed entries).

Sub-pathway: GMP from XMP (L-Gln route)
Step 1 of 1: GMP synthase (glutamine-hydrolyzing) (EC 6.3.5.2). Genes: GMPS (H3AFT5)
  XMP + L-glutamine + ATP + H2O = GMP + L-glutamate + AMP + diphosphate + 2 H(+) [RHEA:11680]
